Organism: Digitaria exilis
Source: MapMan bin assignment (PLAZA 5.0)

Genes assigned to this bin (6):
Dexi8B01G0008780, Dexi2B01G0020970, Dexi6B01G0018210, Dexi6A01G0019190, Dexi8A01G0009810, Dexi2A01G0022460

MapMan bin: Chromatin organisation > nucleosome remodeling > ISWI chromatin remodeling complexes > ISWI-CRA complex > component FHA
Identifier: 12.4.2.3.3
Parent bin: Chromatin organisation > nucleosome remodeling > ISWI chromatin remodeling complexes > ISWI-CRA complex
